Regulon: ABO3 targets
Species: Arabidopsis thaliana
Database: PlantRegMap
Transcription factor gene: AT1G66600

Targets from ChIP-seq or literature (1):
PR1
